Fructose and mannose metabolism - Cetobacterium somerae
KEGG pathway csom00051
Organism: Cetobacterium somerae (Prokaryotes > Bacteria > Fusobacteriota > Cetobacterium)
The steps and any description are KEGG's general ones. This genome's genes are matched to them by orthology.
Class: Metabolism > Carbohydrate metabolism

[GDP-Man biosynthesis, Fru-6P => GDP-Man (module M01000, partly present)]
1) D-Fructose 6-phosphate <=> D-Mannose 6-phosphate. D-Mannose 6-phosphate <=> D-Fructose 6-phosphate (R00772, EC 5.3.1.8). Catalysed by mannose-6-phosphate isomerase: MKD34_01580.
2) D-Mannose 6-phosphate <=> D-Mannose 1-phosphate. Reaction R01818. No gene is listed for this step.
3) D-Mannose 1-phosphate => GDP-mannose. GTP + D-Mannose 1-phosphate <=> Diphosphate + GDP-mannose (R00885, EC 2.7.7.13). Catalysed by mannose-1-phosphate guanylyltransferase: MKD34_00805, MKD34_00845.

[Further reactions]
* D-Fructose => D-Fructose 6-phosphate. ATP + D-Fructose <=> ADP + D-Fructose 6-phosphate (R00760, EC 2.7.1.4). Catalysed by fructokinase: MKD34_13270.
* D-Fructose 6-phosphate => D-Fructose 1,6-bisphosphate. ATP + D-Fructose 6-phosphate <=> ADP + D-Fructose 1,6-bisphosphate (R00756, EC 2.7.1.11). Catalysed by 6-phosphofructokinase 1: pfkA (MKD34_02250).
* D-Fructose 1,6-bisphosphate => D-Fructose 6-phosphate. D-Fructose 1,6-bisphosphate + H2O <=> D-Fructose 6-phosphate + Orthophosphate (R00762, EC 3.1.3.11). Catalysed by fructose-1,6-bisphosphatase II: glpX (MKD34_06925); fructose-1,6-bisphosphatase III: MKD34_02295.
* D-Fructose 1,6-bisphosphate <=> D-Glyceraldehyde 3-phosphate. D-Fructose 1,6-bisphosphate <=> Glycerone phosphate + D-Glyceraldehyde 3-phosphate (R01068, EC 4.1.2.13). Catalysed by fructose-bisphosphate aldolase, class II: fba (MKD34_03075).
* D-Glyceraldehyde 3-phosphate <=> Glycerone phosphate (R01015, EC 5.3.1.1). Catalysed by triosephosphate isomerase (TIM): tpiA (MKD34_01860).
* D-Fructose 1-phosphate <=> Glycerone phosphate + D-Glyceraldehyde (R02568, EC 4.1.2.13). Catalysed by fructose-bisphosphate aldolase, class II: fba.
* D-Fructose 1-phosphate => D-Fructose 1,6-bisphosphate. ATP + D-Fructose 1-phosphate <=> ADP + D-Fructose 1,6-bisphosphate (R13203, EC 2.7.1.56). Catalysed by 1-phosphofructokinase: pfkB (MKD34_02205).
* D-Fructose => D-Fructose 1-phosphate. Protein N(pi)-phospho-L-histidine + D-Fructose <=> Protein histidine + D-Fructose 1-phosphate (R03232, EC 2.7.1.202). Catalysed by fructose PTS system EIIA component: MKD34_03115; fructose PTS system EIIBC or EIIC component: MKD34_01485, MKD34_02200, MKD34_09860.
* L-Rhamnulose => L-Rhamnulose 1-phosphate. ATP + L-Rhamnulose <=> ADP + L-Rhamnulose 1-phosphate (R03014, EC 2.7.1.5). Catalysed by rhamnulokinase: MKD34_10510.
* alpha-D-Glucose <=> D-Fructose (R00878, EC 5.3.1.5). Catalysed by xylose isomerase: xylA (MKD34_04910).
* L-Fucose <=> L-Fuculose (R03163, EC 5.3.1.25, 5.3.1.3). Catalysed by L-fucose/D-arabinose isomerase: MKD34_10480.
* L-Fuculose 1-phosphate => (S)-Lactaldehyde + Glycerone phosphate. L-Fuculose 1-phosphate <=> Glycerone phosphate + (S)-Lactaldehyde (R02262, EC 4.1.2.17). Catalysed by L-fuculose-phosphate aldolase: MKD34_10515.
* D-Allose 6-phosphate <=> D-Allulose 6-phosphate (R09030, EC 5.3.1.6). Catalysed by ribose 5-phosphate isomerase B: rpiB (MKD34_03685).
